A KEGG organism pathway
Organism: Chondromyces crocatus (Prokaryotes > Bacteria > Myxococcota > Chondromyces)
Projected from a reference pathway through KEGG orthologs, so not all of it need apply to this organism.

## Reaction sequence 1 (genes listed for only part of it)
(1) Glycine => L-Serine. 5,10-Methylenetetrahydrofolate + Glycine + H2O <=> Tetrahydrofolate + L-Serine (R00945, EC 2.1.2.1). Catalysed by glycine hydroxymethyltransferase: glyA (CMC5_069780).
(2) L-Serine => Hydroxypyruvate. Reaction R00588. No gene is listed for this step.
(3) Hydroxypyruvate => D-Glycerate. Reaction R01388. No gene is listed for this step.
(4) D-Glycerate => 2-Phospho-D-glycerate. D-Glycerate + ATP <=> 2-Phospho-D-glycerate + ADP (R08572, EC 2.7.1.165). Catalysed by glycerate 2-kinase: CMC5_043340.
(5) 2-Phospho-D-glycerate <=> Phosphoenolpyruvate. 2-Phospho-D-glycerate <=> Phosphoenolpyruvate + H2O (R00658, EC 4.2.1.11). Catalysed by enolase 1/2/3: CMC5_083340.
(6) Phosphoenolpyruvate => Oxaloacetate. Orthophosphate + Oxaloacetate <=> H2O + Phosphoenolpyruvate + CO2 (R00345, EC 4.1.1.31). Catalysed by phosphoenolpyruvate carboxylase: ppc (CMC5_006950).
(7) Oxaloacetate => (S)-Malate. (S)-Malate + NAD+ <=> Oxaloacetate + NADH + H+ (R00342, EC 1.1.1.37). Catalysed by malate dehydrogenase: mdH (CMC5_021150).
(8) (S)-Malate => L-Malyl-CoA. Reaction R01256. No gene is listed for this step.
(9) L-Malyl-CoA => Glyoxylate. Reaction R00473. No gene is listed for this step.
(10) Glyoxylate => Glycine. Reaction R00588. No gene is listed for this step.

## Reaction sequence 2 (genes listed for only part of it)
(1) 3-Phospho-D-glycerate => 3-Phosphonooxypyruvate. 3-Phospho-D-glycerate + NAD+ <=> 3-Phosphonooxypyruvate + NADH + H+ (R01513, EC 1.1.1.95). Catalysed by D-3-phosphoglycerate dehydrogenase / 2-oxoglutarate reductase: CMC5_028880, CMC5_073050.
(2) 3-Phosphonooxypyruvate => O-Phospho-L-serine. O-Phospho-L-serine + 2-Oxoglutarate <=> 3-Phosphonooxypyruvate + L-Glutamate (R04173, EC 2.6.1.52). Catalysed by phosphoserine aminotransferase: CMC5_040100.
(3) O-Phospho-L-serine => L-Serine. Reaction R00582. No gene is listed for this step.

## Further reactions
Acetate <=> Acetyl-CoA. ATP + Acetate + CoA <=> AMP + Diphosphate + Acetyl-CoA (R00235, EC 6.2.1.1). Catalysed by acetyl-CoA synthetase: acs (CMC5_007720), acs (CMC5_009420), CMC5_078580.
(2R)-3-Sulfolactate => 3-Sulfopyruvate. (2R)-3-Sulfolactate + NAD+ <=> 3-Sulfopyruvate + NADH + H+ (R07136, EC 1.1.1.37). Catalysed by malate dehydrogenase: mdH.
Glycerone phosphate <=> D-Fructose 1,6-bisphosphate. D-Fructose 1,6-bisphosphate <=> Glycerone phosphate + D-Glyceraldehyde 3-phosphate (R01068, EC 4.1.2.13). Catalysed by fructose-bisphosphate aldolase, class I: kbaY (CMC5_017690), kbaY (CMC5_060830).
D-Fructose 1,6-bisphosphate => D-Fructose 6-phosphate. D-Fructose 1,6-bisphosphate + H2O <=> D-Fructose 6-phosphate + Orthophosphate (R00762, EC 3.1.3.11). Catalysed by fructose-1,6-bisphosphatase I: glpX (CMC5_060880).
D-Fructose 6-phosphate => D-Fructose 1,6-bisphosphate. ATP + D-Fructose 6-phosphate <=> ADP + D-Fructose 1,6-bisphosphate (R00756, EC 2.7.1.11). Catalysed by ATP-dependent phosphofructokinase / diphosphate-dependent phosphofructokinase: pfkA (CMC5_016140), pfkA (CMC5_073720).
L-Serine => 5,10-Methylenetetrahydromethanopterin. L-Serine + 5,6,7,8-Tetrahydromethanopterin <=> 5,10-Methylenetetrahydromethanopterin + Glycine + H2O (R09099, EC 2.1.2.1). Catalysed by glycine hydroxymethyltransferase: glyA.
2-Phospho-D-glycerate <=> 3-Phospho-D-glycerate (R01518, EC 5.4.2.11, 5.4.2.12). Catalysed by 2,3-bisphosphoglycerate-dependent phosphoglycerate mutase: gpmA (CMC5_029150); 2,3-bisphosphoglycerate-independent phosphoglycerate mutase: gpmA (CMC5_020860); 2,3-bisphosphoglycerate-dependent phosphoglycerate mutase: gpm (CMC5_005880).
Formate => CO2. Formate + NAD+ <=> H+ + CO2 + NADH (R00519, EC 1.17.1.9). Catalysed by formate dehydrogenase major subunit: CMC5_059660, CMC5_059670; formate dehydrogenase iron-sulfur subunit: CMC5_059650.
Pyruvate => Phosphoenolpyruvate. ATP + Pyruvate + H2O <=> AMP + Phosphoenolpyruvate + Orthophosphate (R00199, EC 2.7.9.2). Catalysed by pyruvate, water dikinase: CMC5_021730, CMC5_047480.
Formaldehyde => Formate. Formaldehyde + NAD+ + H2O <=> Formate + NADH + H+ (R00604, EC 1.2.1.46). Catalysed by glutathione-independent formaldehyde dehydrogenase: CMC5_078590.
S-(Hydroxymethyl)glutathione => S-Formylglutathione. S-(Hydroxymethyl)glutathione + NAD+ <=> S-Formylglutathione + NADH + H+ (R06983, EC 1.1.1.284). Catalysed by S-(hydroxymethyl)glutathione dehydrogenase / alcohol dehydrogenase: adhP (CMC5_036950).
S-Formylglutathione => Formate. S-Formylglutathione + H2O <=> Formate + Glutathione (R00527, EC 3.1.2.12). Catalysed by S-formylglutathione hydrolase: CMC5_012700.

## Compounds on the reference map, across all species
CO2; Pyruvate; Acetyl-CoA; Acetate; Oxaloacetate; Glycine; Glyoxylate; Formate; L-Serine; Formaldehyde; Phosphoenolpyruvate; L-Tyrosine; D-Fructose 6-phosphate; Tetrahydrofolate; Glycerone phosphate; D-Glyceraldehyde 3-phosphate; Methanol; 5,10-Methylenetetrahydrofolate; (S)-Malate; Hydroxypyruvate; Glycerone; 3-Phospho-D-glycerate; D-Ribulose 5-phosphate; Methylamine; Acetyl phosphate; D-Xylulose 5-phosphate; CO; D-Glycerate; 2-Oxoadipate; D-Fructose 1,6-bisphosphate; Tyramine; Dimethylamine; Trimethylamine; Sulfoacetaldehyde; 2-Phospho-D-glycerate; Methanofuran; Coenzyme F420; Formylmethanofuran; O-Phospho-L-serine; S-Formylglutathione; N-Methyl-L-glutamate; Reduced coenzyme F420; Trimethylamine N-oxide; 5,6,7,8-Tetrahydromethanopterin; 5-Formyl-5,6,7,8-tetrahydromethanopterin; Methane; 3-Phosphonooxypyruvate; Coenzyme M; 2-(Methylthio)ethanesulfonate; 5,10-Methenyltetrahydromethanopterin; L-Malyl-CoA; 5,10-Methylenetetrahydromethanopterin; 5-Methyl-5,6,7,8-tetrahydromethanopterin; Coenzyme B; 5-Amino-6-(1-D-ribitylamino)uracil; Coenzyme M 7-mercaptoheptanoylthreonine-phosphate heterodisulfide; 3-Sulfopyruvate; D-arabino-Hex-3-ulose 6-phosphate; (2R)-O-Phospho-3-sulfolactate; (2R)-3-Sulfolactate; S-(Hydroxymethyl)glutathione; (R)-(Homo)2-citrate; 2-Oxopimelate; 2-Oxosuberate; 7-Oxoheptanoic acid; 7-Mercaptoheptanoic acid; 7-Mercaptoheptanoylthreonine; (-)-threo-Iso(homo)2-citrate; (R)-(Homo)3-citrate; (-)-threo-Iso(homo)3-citrate; 5-Methyl-H4SPT; Tetrahydrosarcinapterin; Coenzyme F420-3; Coenzyme F420-1; Coenzyme F420-0; 7,8-Didemethyl-8-hydroxy-5-deazariboflavin; (2S)-Lactyl-2-diphospho-5'-guanosine; (2S)-2-Phospholactate; cis-(Homo)2-aconitate; cis-(Homo)3-aconitate; gamma-Glutamyltyramine; (5-Formylfuran-3-yl)methyl phosphate; [5-(Aminomethyl)furan-3-yl]methyl phosphate; [5-(Aminomethyl)furan-3-yl]methyl diphosphate; (4-{4-[2-(gamma-L-Glutamylamino)ethyl]phenoxymethyl}furan-2-yl)methanamine; 5-Amino-5-(4-hydroxybenzyl)-6-(D-ribitylimino)-5,6-dihydrouracil; Dehydro coenzyme F420-0; Enolpyruvoyl-2-diphospho-5'-guanosine

Name of this pathway: Methane metabolism - Chondromyces crocatus
KEGG pathway ccro00680
Class: Metabolism > Energy metabolism

Methane is metabolized principally by methanotrophs and methanogens in the global carbon cycle. Methanotrophs consume methane as the only source of carbon, while methanogens produce methane as a metabolic byproduct. Methylotrophs, which are microorganisms that can obtain energy for growth by oxidizing one-carbon compounds, such as methanol and methane, are situated between methanotrophs and methanogens. Methanogens can obtain energy for growth by converting a limited number of substrates to methane under anaerobic conditions. Three types of methanogenic pathways are known: CO2 to methane, methanol to methane, and acetate to methane. Methanogens use 2-mercaptoethanesulfonate (CoM; coenzyme M) as the terminal methyl carrier in methanogenesis and have four enzymes for CoM biosynthesis. Coenzyme B-Coenzyme M heterodisulfide reductase (Hdr), requiring for the final reaction steps of methanogenic pathway, is divided into two types: cytoplasmic HdrABC in most methanogens and membrane-bound HdrED in Methanosarcina species. In methanotrophs and methyltrophs methane is oxidized to form formaldehyde, which is at the diverging point for further oxidation to CO2 for energy source and assimilation for biosynthesis. There are three pathways that convert formaldehyde to C2 or C3 compounds: serine pathway, ribulose monophosphate pathway, and xylulose monophosphate pathway. The first two pathways are found in prokaryotes and the third is found in yeast. As a special case of methylotrophs, various amines can be used as carbon sources in trimethylamine metabolism.

## Related pathways
Glycolysis / Gluconeogenesis; Pentose phosphate pathway; Glycine, serine and threonine metabolism; Lysine biosynthesis; Glyoxylate and dicarboxylate metabolism; Other carbon fixation pathways; Riboflavin metabolism; Folate biosynthesis; Nitrogen metabolism; Sulfur metabolism
